DTTP biosynthesis in Maledivibacter halophilus

Class: Pyrimidine metabolism. Proteins placed by automatic annotation (unreviewed entries).

Member: thymidylate synthase (FAD) (EC 2.1.1.148). Genes: thyX (SAMN02194393_05315, A0A1T5MT60)
  dUMP + (6R)-5,10-methylene-5,6,7,8-tetrahydrofolate + NADPH + H(+) = dTMP + (6S)-5,6,7,8-tetrahydrofolate + NADP(+) [RHEA:29043]
